KDO(2)-lipid A biosynthesis in Ruegeria marina

Class: Glycolipid biosynthesis. Proteins placed by automatic annotation (unreviewed entries).

Other members. Genes: acpP (SAMN04488239_104102, A0A1G6QFS9)
